Hippo signaling pathway - multiple species - Panthera leo (lion)
KEGG pathway plez04392
Organism: Panthera leo (lion) (Eukaryotes > Animals > Mammals > Carnivora)
Genes are placed on KEGG's reference pathway by orthology. The organism may not use every step.
Class: Environmental Information Processing > Signal transduction

[Interactions and regulation (reference wiring, genes placed by orthology)]
* DCHS1/DCHS2 indirectly activates the complex of WWC1 + NF2 + FRMD1/FRMD6.
* FAT4 indirectly activates the complex of WWC1 + NF2 + FRMD1/FRMD6.
* 122225126 [CSNK1E] indirectly activates the complex of WWC1 + NF2 + FRMD1/FRMD6.
* WWC1 indirectly activates SAV1.
* WTIP/LIMD1/AJUBA inhibits SAV1 and LATS2/LATS1.
* LATS2/LATS1 inhibits YAP1/WWTR1 by phosphorylation.
* YAP1/WWTR1 binds TEAD1 group (TEAD1, TEAD2, TEAD3, TEAD4).
* DCHS1/DCHS2 indirectly activates the complex of WWC1 + NF2.
* FAT4 indirectly activates the complex of WWC1 + NF2.
* 122225126 [CSNK1E] indirectly activates the complex of WWC1 + NF2.
* WWC1 indirectly activates SAV1.
* LATS2/LATS1 inhibits YAP1 by phosphorylation.
* YAP1 binds TEAD1 group.
* LATS2/LATS1 inhibits YAP1.
* PAK1 indirectly activates TEAD1 group.

[Genes]
* PAK1 (122201082): p21-activated kinase 1 [K04409; EC 2.7.11.1]
* MOB1A (122216216): MOB kinase activator 1 [K06685]
* MOB1B (122218165): MOB kinase activator 1 [K06685]
* LATS2 (122213471): serine/threonine-protein kinase LATS1/2 [K08791; EC 2.7.11.1]
* LATS1 (122220482): serine/threonine-protein kinase LATS1/2 [K08791; EC 2.7.11.1]
* 122225126: casein kinase 1, epsilon [K08960; EC 2.7.11.1]
* TEAD1 (122201454): transcriptional enhancer factor [K09448]
* TEAD2 (122208126): transcriptional enhancer factor [K09448]
* TEAD3 (122220669): transcriptional enhancer factor [K09448]
* TEAD4 (122224113): transcriptional enhancer factor [K09448]
* RASSF1 (122214382): Ras association domain-containing protein 1 [K09850]
* RASSF4 (122201980): Ras association domain-containing protein 2/4 [K09851]
* RASSF2 (122215779): Ras association domain-containing protein 2/4 [K09851]
* RASSF6 (122217114): Ras association domain-containing protein 6 [K09854]
* DCHS1 (122199232): protocadherin-16/23 [K16507]
* DCHS2 (122217773): protocadherin-16/23 [K16507]
* FAT4 (122217877): protocadherin Fat 4 [K16669]
* WTIP (122208980): LIM domain-containing protein [K16682]
* LIMD1 (122214250): LIM domain-containing protein [K16682]
* AJUBA (122222336): LIM domain-containing protein [K16682]
* NF2 (122203079): (RefSeq) merlin isoform X1 [K16684]
* WWC1 (122224890): protein KIBRA [K16685]
* SAV1 (122222616): scaffold protein salvador [K16686]
* YAP1 (122199440): transcriptional coactivator YAP1 [K16687]
* WWTR1 (122229562): WW domain-containing transcription regulator protein 1 [K16820]
* FRMD1 (122220607): FERM domain-containing protein 1 [K16821]
* FRMD6 (122222651): FERM domain-containing protein 6 [K16822]
